Organism: Amycolatopsis alba DSM 44262. Proteins placed by automatic annotation (unreviewed entries).

Sub-pathway: UDP-alpha-D-glucuronate from UDP-alpha-D-glucose
Step 1 of 1: UDP-glucose 6-dehydrogenase (EC 1.1.1.22). Genes: CFP75_13270 (A0A229RXK4)
  UDP-alpha-D-glucose + 2 NAD(+) + H2O = UDP-alpha-D-glucuronate + 2 NADH + 3 H(+) [RHEA:23596]

Pathway: UDP-alpha-D-glucuronate biosynthesis (nucleotide-sugar biosynthesis) in Amycolatopsis alba DSM 44262.
